Organism: Capsicum annuum
Source: MapMan bin assignment (PLAZA 5.0)

Genes assigned to this bin (2):
- CAN.G883.10
- CAN.G128.29

MapMan bin: Phytohormone action > auxin > conjugation and degradation > indole-3-acetic acid dioxygenase
Identifier: 11.2.3.4
Parent bin: Phytohormone action > auxin > conjugation and degradation
